One subsystem of Path2Models BMID000000141104, a genome-scale metabolic model of Sorghum bicolor: 5 reactions and 6 genes.
The model assigns no subsystems; reactions are grouped by the KEGG pathway of their KEGG reaction, so a group may be only a fragment of its pathway. Arrows are two-way because the pipeline did not curate directions.

1. R07807_c, EC 3.2.1.23
   H2O + MNXM9338 <-> MNXM7904 + D-galactopyranose  (intracellular)
   Genes: SORBI_09g026870
   KEGG R07807

2. R07810_c, EC 3.2.1.52
   H2O + MNXM7904 <-> N-acetyl-D-galactosamine + MNXM9325  (intracellular)
   Genes: SORBI_01g042640 or SORBI_02g037280 or SORBI_09g001670
   KEGG R07810

3. R07809_c, EC 3.2.1.52
   H2O + MNXM9280 <-> N-acetyl-D-galactosamine + MNXM9325  (intracellular)
   Genes: SORBI_01g042640 or SORBI_02g037280 or SORBI_09g001670
   KEGG R07809

4. acetyl_CoA_heparan_alpha_D_glucosaminide_N_acetyltransferase, EC 2.3.1.78
   CoA + MNXM9324 <-> acetyl-CoA(4-) + MNXM9287  (intracellular)
   Genes: SORBI_03g044830
   KEGG R07815

5. R07816_c, EC 3.2.1.50
   H2O + MNXM9324 <-> N-acetyl-D-glucosamine + MNXM9329  (intracellular)
   Genes: SORBI_01g034960
   KEGG R07816

Subsystem: Glycosaminoglycan degradation